EMBL GEMs Sulfurihydrogenibium azorense Az Fu1: Fatty Acid Metabolism
Organism: Sulfurihydrogenibium azorense Az Fu1
3 reactions.
The model file names no subsystems; reactions are grouped by the subsystem or pathway that their identifiers have in BiGG, VMH, KEGG or MetaCyc, so a group may be only a fragment of its pathway.

1. FAO10
   ATP + 9 CoA + 7 FAD + 8 H2O + 8 NAD+ + Octadecenoate (n-C18:1) => 9 Acetyl-CoA + AMP + 7 FADH2 + 8 H+ + 8 NADH + Diphosphate  (cytosol)

2. FAO11
   ATP + 8 CoA + 6 FAD + 7 H2O + Hexadecenoate (n-C16:1) + 7 NAD+ => 8 Acetyl-CoA + AMP + 6 FADH2 + 7 H+ + 7 NADH + Diphosphate  (cytosol)

3. Fatty acid oxidation (octadecanoate)
   ATP + 9 CoA + 8 FAD + 8 H2O + 8 NAD+ + Octadecanoate (n-C18:0) => 9 Acetyl-CoA + AMP + 8 FADH2 + 8 H+ + 8 NADH + Diphosphate  (cytosol)